Regulon: AA3G00320 targets
Species: Aethionema arabicum
Database: PlantRegMap
Method: promoter motif matches that lie in conserved elements or pass the FunTFBS conservation filter

Targets with a functional binding site (FunTFBS) (465):
AA57G00065 AA39G00554 AA21G00163 AA14G00073 AA5G00184 AA60G00203 AA37G00051 AA4G00325 AA31G00581 AA7G00149 AA46G00215 AA33G00239 AA33G00104 AA57G00047 AA40G00289 AA26G00758 AA26G00129 AA40G00618 AA22G00076 AA19G00184 AA39G00193 AA21G00297 AA26G00761 AA8G00327 AA31G00608
AA60G00014 AA12G00162 AA11G00050 AA47G00030 AA53G00756 AA4G00156 AA187G00002 AA35G00076 AA40G00484 AA44G00648 AA57G00102 AA93G00205 AA33G00192 AA61G00155 AA87G00341 AA40G00463 AA33G00324 AA32G00597 AA3G00243 AA60G00202 AA32G00414 AA123G00077 AA29G00227 AA8G00289 AA54G00004
AA32G01021 AA1399G00002 AA19G00371 AA25G00146 AA10G00016 AA209G00005 AA87G00257 AA39G00764 AA32G01182 AA19G00033 AA946G00002 AA30G00072 AA10G00042 AA20G00127 AA31G00796 AA39G00087 AA79G00026 AA40G00617 AA32G00762 AA21G00346 AA102G00320 AA81G00033 AA46G00219 AA20G00123 AA19G00116
AA253G00003 AA26G00233 AA32G00221 AA96G00120 AA38G00048 AA21G00290 AA32G00256 AA33G00058 AA3G00159 AA32G00310 AA39G00730 AA4G00241 AA87G00192 AA32G00326 AA10G00136 AA13G00055 AA102G00298 AA65G00156 AA57G00250 AA65G00142 AA38G00096 AA60G00079 AA20G00125 AA44G00349 AA4G00211
AA23G00092 AA2G00093 AA87G00292 AA38G00095 AA32G00119 AA8G00112 AA31G00713 AA39G00130 AA44G00327 AA3G00046 AA5G00058 AA15G00131 AA20G00122 AA24G00040 AA32G00785 AA39G00765 AA31G00254 AA19G00093 AA102G00321 AA39G00624 AA29G00236 AA65G00313 AA40G00262 AA10G00305 AA44G00302
AA25G00147 AA21G00032 AA53G00630 AA18G00090 AA102G00319 AA326G00002 AA39G00556 AA96G00010 AA10G00211 AA38G00092 AA60G00193 AA56G00031 AA53G00811 AA61G00609 AA29G00114 AA32G00761 AA31G00179 AA25G00042 AA4G00142 AA21G00562 AA39G00379 AA118G00043 AA61G00610 AA20G00121 AA31G00422
AA8G00259 AA2G00087 AA53G00719 AA35G00060 AA11G00051 AA2G00016 AA8G00266 AA39G00573 AA29G00170 AA57G00048 AA57G00101 AA52G00011 AA33G00053 AA26G00139 AA15G00200 AA26G00644 AA32G01022 AA14G00093 AA29G00278 AA15G00142 AA53G00871 AA40G00216 AA102G00088 AA53G00567 AA53G00718
AA53G00407 AA60G00185 AA4G00150 AA81G00060 AA3G00136 AA32G01230 AA3G00258 AA27G00005 AA8G00052 AA29G00092 AA57G00251 AA46G00047 AA44G00732 AA21G00225 AA54G00103 AA221G00008 AA29G00072 AA56G00034 AA2G00035 AA10G00230 AA33G00038 AA9G00106 AA39G00657 AA31G00864 AA4G00248
AA61G00390 AA15G00099 AA39G00603 AA5G00114 AA32G00647 AA198G00018 AA13G00124 AA6G00233 AA57G00333 AA31G00071 AA87G00229 AA39G00701 AA56G00038 AA83G00008 AA8G00257 AA586G00001 AA40G00586 AA33G00131 AA44G00439 AA57G00298 AA75G00037 AA693G00002 AA132G00006 AA60G00062 AA26G00172
AA61G00136 AA53G01383 AA32G01017 AA30G00175 AA81G00016 AA31G00289 AA44G00390 AA19G00347 AA20G00124 AA13G00039 AA26G00605 AA54G00190 AA32G00201 AA32G00512 AA52G00010 AA9G00195 AA30G00071 AA7G00039 AA6G00332 AA10G00440 AA131G00033 AA10G00470 AA30G00319 AA36G00008 AA31G00338
AA44G00269 AA102G00325 AA7G00079 AA61G00286 AA53G01030 AA30G00285 AA8G00010 AA57G00219 AA370G00002 AA168G00019 AA67G00035 AA33G00136 AA32G00740 AA26G00394 AA25G00108 AA102G00099 AA29G00333 AA53G00004 AA32G00916 AA9G00010 AA80G00004 AA93G00231 AA123G00016 AA53G00463 AA53G01235
AA96G00154 AA19G00004 AA33G00301 AA87G00319 AA67G00007 AA33G00137 AA39G00072 AA89G00005 AA33G00345 AA13G00038 AA45G00033 AA19G00003 AA52G00039 AA40G00359 AA5G00192 AA26G00586 AA131G00066 AA31G00622 AA53G01231 AA4G00024 AA53G00429 AA44G00350 AA53G00005 AA8G00365 AA39G00574
AA57G00248 AA93G00272 AA31G00603 AA15G00139 AA61G00123 AA10G00226 AA3G00085 AA31G00664 AA53G00405 AA96G00011 AA39G00375 AA4G00174 AA5G00041 AA60G00239 AA7G00115 AA26G00666 AA44G00379 AA40G00366 AA44G00328 AA31G00658 AA87G00210 AA87G00393 AA17G00026 AA123G00055 AA3G00137
AA5G00051 AA5G00053 AA61G00490 AA685G00002 AA53G00613 AA102G00251 AA30G00028 AA54G00355 AA8G00216 AA132G00007 AA57G00243 AA6G00270 AA57G00244 AA32G01192 AA85G00012 AA10G00167 AA113G00013 AA31G00429 AA31G00448 AA9G00194 AA23G00098 AA32G00099 AA73G00017 AA45G00004 AA32G00100
AA44G00231 AA40G00486 AA7G00061 AA32G00257 AA43G00001 AA85G00013 AA5G00183 AA53G00315 AA46G00122 AA21G00007 AA21G00243 AA53G00713 AA32G00611 AA40G00270 AA61G00379 AA33G00247 AA3G00017 AA32G00408 AA26G00587 AA17G00098 AA13G00091 AA53G00556 AA32G00390 AA32G00938 AA53G01304
AA31G00863 AA53G01255 AA46G00130 AA44G00057 AA4G00263 AA96G00077 AA61G00498 AA102G00322 AA54G00187 AA23G00093 AA320G00005 AA53G00566 AA1035G00001 AA53G00622 AA60G00082 AA87G00351 AA26G00604 AA21G00347 AA32G00936 AA31G00231 AA5G00240 AA44G00059 AA44G00719 AA102G00183 AA38G00075
AA5G00023 AA33G00226 AA18G00146 AA57G00152 AA30G00004 AA39G00550 AA65G00295 AA19G00242 AA53G00477 AA119G00011 AA53G00316 AA61G00154 AA10G00473 AA33G00311 AA61G00129 AA29G00093 AA53G00684 AA40G00271 AA31G00663 AA8G00258 AA6G00304 AA39G00416 AA23G00082 AA8G00192 AA61G00280
AA53G00739 AA55G00006 AA54G00186 AA10G00291 AA44G00337 AA39G00435 AA273G00001 AA29G00165 AA53G00847 AA32G00358 AA68G00048 AA119G00014 AA131G00008 AA31G00346 AA32G01077 AA31G00724 AA39G00816 AA31G00510 AA46G00189 AA32G00760 AA49G00051 AA44G00718 AA53G00424 AA23G00089 AA1G00148
AA29G00164 AA44G00058 AA10G00092 AA228G00001 AA60G00148 AA32G00763 AA53G00406 AA4G00172 AA32G01181 AA65G00253 AA295G00001 AA56G00006 AA18G00195 AA5G00125 AA31G00551

Targets with a motif in a conserved element (1383):
AA100G00006 AA101G00004 AA101G00010 AA102G00003 AA102G00004 AA102G00023 AA102G00028 AA102G00043 AA102G00046 AA102G00056 AA102G00062 AA102G00071 AA102G00106 AA102G00119 AA102G00121 AA102G00123 AA102G00124 AA102G00138 AA102G00139 AA102G00219 AA102G00223 AA102G00236 AA102G00243 AA102G00274 AA102G00285
AA102G00287 AA102G00294 AA102G00333 AA1036G00004 AA103G00010 AA105G00023 AA105G00036 AA105G00037 AA105G00038 AA107G00003 AA109G00007 AA10G00005 AA10G00018 AA10G00020 AA10G00045 AA10G00047 AA10G00055 AA10G00105 AA10G00119 AA10G00132 AA10G00133 AA10G00155 AA10G00161 AA10G00168 AA10G00182
AA10G00246 AA10G00253 AA10G00290 AA10G00293 AA10G00298 AA10G00300 AA10G00301 AA10G00313 AA10G00321 AA10G00328 AA10G00337 AA10G00339 AA10G00368 AA10G00372 AA10G00380 AA10G00392 AA10G00402 AA10G00408 AA10G00432 AA10G00447 AA10G00455 AA10G00462 AA10G00464 AA10G00465 AA10G00482
AA10G00483 AA111G00002 AA111G00006 AA112G00003 AA114G00009 AA114G00013 AA115G00009 AA118G00008 AA118G00028 AA118G00055 AA118G00071 AA118G00074 AA11G00021 AA11G00022 AA11G00036 AA11G00044 AA11G00046 AA11G00077 AA11G00091 AA11G00098 AA11G00146 AA11G00148 AA122G00008 AA123G00005 AA123G00026
AA123G00061 AA123G00070 AA123G00083 AA123G00084 AA123G00098 AA123G00100 AA123G00106 AA123G00112 AA123G00158 AA123G00173 AA124G00013 AA124G00017 AA127G00006 AA127G00012 AA128G00001 AA12G00001 AA12G00012 AA12G00031 AA12G00032 AA12G00050 AA12G00054 AA12G00061 AA12G00075 AA12G00143 AA12G00163
AA12G00169 AA12G00170 AA12G00173 AA12G00177 AA12G00186 AA131G00012 AA131G00021 AA131G00032 AA131G00045 AA136G00002 AA13G00014 AA13G00016 AA13G00019 AA13G00023 AA13G00045 AA13G00060 AA13G00068 AA13G00073 AA13G00131 AA13G00132 AA13G00135 AA14G00007 AA14G00010 AA14G00012 AA14G00013
AA14G00018 AA14G00021 AA14G00027 AA14G00032 AA14G00033 AA14G00037 AA14G00045 AA14G00067 AA14G00077 AA14G00103 AA150G00002 AA151G00009 AA152G00001 AA154G00012 AA155G00005 AA155G00006 AA156G00001 AA157G00001 AA15G00022 AA15G00023 AA15G00028 AA15G00108 AA15G00135 AA15G00147 AA15G00173
AA15G00187 AA15G00194 AA15G00195 AA15G00278 AA15G00293 AA15G00309 AA15G00323 AA15G00324 AA160G00005 AA16G00004 AA16G00014 AA16G00068 AA16G00072 AA16G00084 AA176G00005 AA17G00042 AA17G00103 AA17G00107 AA180G00001 AA182G00001 AA183G00005 AA184G00004 AA188G00002 AA188G00004 AA188G00006
AA18G00010 AA18G00050 AA18G00075 AA18G00162 AA18G00196 AA18G00214 AA18G00229 AA196G00001 AA198G00003 AA198G00004 AA198G00024 AA198G00033 AA19G00077 AA19G00079 AA19G00121 AA19G00124 AA19G00131 AA19G00132 AA19G00149 AA19G00159 AA19G00164 AA19G00165 AA19G00168 AA19G00169 AA19G00223
AA19G00235 AA19G00236 AA19G00272 AA19G00273 AA19G00274 AA19G00275 AA19G00293 AA19G00313 AA19G00315 AA19G00317 AA19G00325 AA19G00333 AA19G00367 AA19G00415 AA19G00422 AA19G00430 AA19G00467 AA19G00472 AA1G00015 AA1G00043 AA1G00053 AA1G00061 AA1G00067 AA1G00079 AA1G00085
AA1G00109 AA1G00110 AA1G00111 AA1G00112 AA1G00114 AA1G00142 AA207G00009 AA208G00004 AA20G00013 AA20G00072 AA20G00081 AA20G00130 AA20G00134 AA216G00006 AA217G00003 AA21G00010 AA21G00011 AA21G00028 AA21G00029 AA21G00064 AA21G00098 AA21G00100 AA21G00111 AA21G00112 AA21G00146
AA21G00147 AA21G00154 AA21G00164 AA21G00165 AA21G00168 AA21G00194 AA21G00239 AA21G00246 AA21G00253 AA21G00263 AA21G00268 AA21G00280 AA21G00284 AA21G00295 AA21G00321 AA21G00322 AA21G00354 AA21G00369 AA21G00385 AA21G00454 AA21G00462 AA21G00464 AA21G00465 AA21G00471 AA21G00475
AA21G00476 AA21G00478 AA21G00482 AA21G00483 AA21G00533 AA21G00554 AA21G00560 AA21G00569 AA22G00001 AA22G00003 AA22G00052 AA22G00112 AA23G00034 AA23G00049 AA23G00056 AA23G00063 AA23G00066 AA246G00011 AA24G00028 AA255G00007 AA255G00008 AA25G00025 AA25G00035 AA25G00040 AA25G00043
AA25G00045 AA25G00055 AA25G00086 AA25G00092 AA25G00162 AA260G00004 AA263G00005 AA263G00008 AA26G00007 AA26G00057 AA26G00059 AA26G00065 AA26G00072 AA26G00089 AA26G00090 AA26G00092 AA26G00122 AA26G00128 AA26G00145 AA26G00150 AA26G00159 AA26G00165 AA26G00173 AA26G00174 AA26G00213
AA26G00227 AA26G00229 AA26G00236 AA26G00240 AA26G00258 AA26G00259 AA26G00307 AA26G00310 AA26G00318 AA26G00349 AA26G00361 AA26G00370 AA26G00378 AA26G00410 AA26G00413 AA26G00438 AA26G00449 AA26G00463 AA26G00472 AA26G00477 AA26G00479 AA26G00503 AA26G00508 AA26G00509 AA26G00511
AA26G00527 AA26G00537 AA26G00560 AA26G00566 AA26G00571 AA26G00584 AA26G00595 AA26G00596 AA26G00612 AA26G00615 AA26G00619 AA26G00656 AA26G00663 AA26G00664 AA26G00665 AA26G00675 AA26G00702 AA26G00707 AA26G00744 AA26G00763 AA26G00771 AA26G00780 AA26G00785 AA26G00788 AA26G00789
AA26G00805 AA27G00013 AA27G00017 AA27G00020 AA27G00026 AA27G00028 AA27G00036 AA27G00059 AA27G00064 AA27G00198 AA281G00006 AA288G00002 AA295G00003 AA296G00005 AA29G00017 AA29G00042 AA29G00064 AA29G00075 AA29G00076 AA29G00086 AA29G00099 AA29G00100 AA29G00102 AA29G00106 AA29G00119
AA29G00139 AA29G00156 AA29G00159 AA29G00160 AA29G00195 AA29G00204 AA29G00210 AA29G00216 AA29G00220 AA29G00245 AA29G00254 AA29G00258 AA29G00264 AA29G00280 AA29G00281 AA29G00302 AA29G00313 AA29G00318 AA29G00319 AA29G00336 AA2G00066 AA2G00078 AA2G00109 AA2G00135 AA2G00146
AA2G00150 AA2G00178 AA2G00179 AA2G00187 AA2G00188 AA2G00215 AA2G00218 AA2G00229 AA309G00004 AA30G00057 AA30G00076 AA30G00077 AA30G00096 AA30G00123 AA30G00127 AA30G00146 AA30G00147 AA30G00179 AA30G00182 AA30G00187 AA30G00199 AA30G00208 AA30G00212 AA30G00275 AA30G00278
AA30G00291 AA30G00299 AA30G00307 AA30G00330 AA30G00337 AA30G00338 AA30G00365 AA30G00376 AA312G00001 AA312G00005 AA314G00003 AA3165G00003 AA318G00007 AA31G00020 AA31G00034 AA31G00037 AA31G00041 AA31G00048 AA31G00056 AA31G00072 AA31G00089 AA31G00095 AA31G00097 AA31G00098 AA31G00101
AA31G00106 AA31G00116 AA31G00125 AA31G00130 AA31G00131 AA31G00150 AA31G00163 AA31G00164 AA31G00165 AA31G00167 AA31G00183 AA31G00198 AA31G00215 AA31G00216 AA31G00233 AA31G00281 AA31G00282 AA31G00287 AA31G00305 AA31G00308 AA31G00309 AA31G00326 AA31G00353 AA31G00368 AA31G00379
AA31G00389 AA31G00392 AA31G00403 AA31G00407 AA31G00421 AA31G00431 AA31G00433 AA31G00436 AA31G00437 AA31G00456 AA31G00462 AA31G00463 AA31G00506 AA31G00539 AA31G00554 AA31G00611 AA31G00615 AA31G00620 AA31G00635 AA31G00640 AA31G00645 AA31G00730 AA31G00740 AA31G00755 AA31G00756
AA31G00765 AA31G00770 AA31G00801 AA31G00816 AA31G00823 AA31G00832 AA31G00846 AA31G00851 AA31G00853 AA31G00860 AA31G00862 AA31G00870 AA31G00877 AA321G00003 AA326G00006 AA32G00029 AA32G00062 AA32G00063 AA32G00064 AA32G00065 AA32G00066 AA32G00067 AA32G00068 AA32G00069 AA32G00070
AA32G00071 AA32G00072 AA32G00076 AA32G00101 AA32G00123 AA32G00129 AA32G00181 AA32G00185 AA32G00187 AA32G00214 AA32G00215 AA32G00234 AA32G00235 AA32G00236 AA32G00238 AA32G00240 AA32G00248 AA32G00262 AA32G00288 AA32G00299 AA32G00305 AA32G00316 AA32G00341 AA32G00345 AA32G00383
AA32G00405 AA32G00428 AA32G00451 AA32G00467 AA32G00471 AA32G00485 AA32G00496 AA32G00519 AA32G00530 AA32G00537 AA32G00545 AA32G00547 AA32G00550 AA32G00570 AA32G00587 AA32G00605 AA32G00606 AA32G00615 AA32G00622 AA32G00628 AA32G00653 AA32G00723 AA32G00741 AA32G00750 AA32G00801
AA32G00803 AA32G00819 AA32G00820 AA32G00821 AA32G00822 AA32G00823 AA32G00824 AA32G00825 AA32G00826 AA32G00827 AA32G00860 AA32G00904 AA32G00907 AA32G00942 AA32G00949 AA32G00955 AA32G00959 AA32G00965 AA32G00973 AA32G00975 AA32G00991 AA32G00996 AA32G01012 AA32G01015 AA32G01056
AA32G01062 AA32G01107 AA32G01111 AA32G01122 AA32G01123 AA32G01128 AA32G01166 AA32G01168 AA32G01185 AA32G01188 AA32G01191 AA32G01218 AA32G01232 AA332G00001 AA334G00001 AA33G00009 AA33G00034 AA33G00042 AA33G00075 AA33G00093 AA33G00127 AA33G00128 AA33G00130 AA33G00142 AA33G00153
AA33G00181 AA33G00183 AA33G00185 AA33G00195 AA33G00223 AA33G00224 AA33G00225 AA33G00235 AA33G00244 AA33G00249 AA33G00250 AA33G00259 AA33G00282 AA33G00319 AA34G00038 AA34G00044 AA34G00049 AA35G00005 AA35G00013 AA35G00015 AA35G00045 AA35G00048 AA35G00049 AA35G00074 AA35G00075
AA36G00029 AA36G00061 AA37G00029 AA37G00044 AA37G00053 AA37G00096 AA37G00098 AA37G00145 AA37G00172 AA37G00178 AA37G00198 AA380G00001 AA394G00010 AA39G00102 AA39G00119 AA39G00124 AA39G00147 AA39G00159 AA39G00161 AA39G00162 AA39G00174 AA39G00177 AA39G00184 AA39G00188 AA39G00189
AA39G00195 AA39G00198 AA39G00199 AA39G00221 AA39G00251 AA39G00253 AA39G00269 AA39G00283 AA39G00295 AA39G00326 AA39G00329 AA39G00347 AA39G00350 AA39G00382 AA39G00405 AA39G00420 AA39G00428 AA39G00441 AA39G00454 AA39G00470 AA39G00481 AA39G00549 AA39G00552 AA39G00607 AA39G00658
AA39G00668 AA39G00669 AA39G00695 AA39G00713 AA39G00714 AA39G00769 AA39G00780 AA39G00787 AA39G00793 AA39G00795 AA3G00027 AA3G00039 AA3G00060 AA3G00076 AA3G00077 AA3G00107 AA3G00111 AA3G00118 AA3G00134 AA3G00167 AA3G00179 AA3G00184 AA3G00234 AA3G00237 AA3G00259
AA3G00282 AA3G00284 AA3G00285 AA3G00317 AA40G00029 AA40G00044 AA40G00053 AA40G00055 AA40G00117 AA40G00126 AA40G00129 AA40G00154 AA40G00197 AA40G00207 AA40G00218 AA40G00251 AA40G00254 AA40G00255 AA40G00261 AA40G00292 AA40G00328 AA40G00340 AA40G00341 AA40G00350 AA40G00399
AA40G00400 AA40G00414 AA40G00422 AA40G00433 AA40G00434 AA40G00438 AA40G00468 AA40G00475 AA40G00476 AA40G00477 AA40G00482 AA40G00491 AA40G00494 AA40G00568 AA40G00624 AA40G00638 AA40G00648 AA40G00659 AA40G00668 AA40G00673 AA41G00003 AA41G00005 AA41G00023 AA41G00061 AA428G00003
AA42G00030 AA42G00037 AA42G00045 AA43G00003 AA43G00039 AA43G00080 AA43G00087 AA43G00088 AA43G00090 AA447G00006 AA44G00025 AA44G00136 AA44G00137 AA44G00143 AA44G00144 AA44G00145 AA44G00174 AA44G00175 AA44G00180 AA44G00182 AA44G00188 AA44G00198 AA44G00203 AA44G00223 AA44G00234
AA44G00243 AA44G00263 AA44G00266 AA44G00267 AA44G00275 AA44G00288 AA44G00380 AA44G00381 AA44G00382 AA44G00388 AA44G00389 AA44G00418 AA44G00433 AA44G00435 AA44G00444 AA44G00449 AA44G00451 AA44G00473 AA44G00477 AA44G00483 AA44G00538 AA44G00578 AA44G00589 AA44G00608 AA44G00617
AA44G00622 AA44G00628 AA44G00634 AA44G00635 AA44G00636 AA44G00637 AA44G00638 AA44G00640 AA44G00646 AA44G00668 AA44G00679 AA44G00701 AA44G00705 AA44G00727 AA462G00006 AA464G00001 AA468G00004 AA46G00002 AA46G00016 AA46G00040 AA46G00046 AA46G00051 AA46G00056 AA46G00058 AA46G00061
AA46G00091 AA46G00117 AA46G00145 AA46G00157 AA46G00166 AA46G00181 AA46G00206 AA46G00207 AA474G00001 AA474G00003 AA48G00010 AA48G00019 AA491G00001 AA49G00010 AA4G00008 AA4G00009 AA4G00038 AA4G00077 AA4G00078 AA4G00098 AA4G00118 AA4G00122 AA4G00136 AA4G00155 AA4G00158
AA4G00160 AA4G00161 AA4G00163 AA4G00169 AA4G00196 AA4G00232 AA4G00245 AA4G00247 AA4G00252 AA4G00255 AA4G00265 AA4G00269 AA4G00275 AA4G00276 AA4G00278 AA4G00279 AA4G00282 AA4G00284 AA4G00288 AA4G00296 AA4G00307 AA4G00316 AA4G00322 AA4G00338 AA50G00024
AA50G00025 AA50G00030 AA50G00062 AA529G00004 AA52G00007 AA52G00036 AA52G00050 AA52G00057 AA534G00001 AA53G00001 AA53G00203 AA53G00204 AA53G00206 AA53G00208 AA53G00216 AA53G00224 AA53G00255 AA53G00290 AA53G00317 AA53G00360 AA53G00361 AA53G00363 AA53G00417 AA53G00418 AA53G00447
AA53G00450 AA53G00451 AA53G00503 AA53G00519 AA53G00525 AA53G00560 AA53G00572 AA53G00608 AA53G00615 AA53G00624 AA53G00625 AA53G00654 AA53G00656 AA53G00657 AA53G00658 AA53G00678 AA53G00686 AA53G00695 AA53G00704 AA53G00705 AA53G00732 AA53G00737 AA53G00765 AA53G00773 AA53G00775
AA53G00782 AA53G00783 AA53G00807 AA53G00821 AA53G00828 AA53G00855 AA53G00857 AA53G00863 AA53G00870 AA53G00873 AA53G00874 AA53G00882 AA53G00898 AA53G00919 AA53G00922 AA53G00924 AA53G00933 AA53G01029 AA53G01038 AA53G01040 AA53G01060 AA53G01065 AA53G01075 AA53G01076 AA53G01093
AA53G01099 AA53G01106 AA53G01158 AA53G01175 AA53G01178 AA53G01209 AA53G01261 AA53G01279 AA53G01280 AA53G01288 AA53G01299 AA53G01303 AA53G01323 AA53G01327 AA53G01329 AA53G01331 AA53G01335 AA53G01336 AA53G01378 AA53G01379 AA53G01395 AA53G01397 AA53G01403 AA53G01404 AA53G01406
AA54G00043 AA54G00045 AA54G00051 AA54G00071 AA54G00106 AA54G00182 AA54G00195 AA54G00224 AA54G00239 AA54G00246 AA54G00256 AA54G00274 AA54G00300 AA54G00303 AA54G00339 AA54G00342 AA54G00343 AA54G00353 AA54G00406 AA54G00417 AA54G00419 AA54G00422 AA558G00001 AA55G00035 AA55G00047
AA55G00067 AA56G00004 AA56G00018 AA56G00020 AA56G00037 AA56G00066 AA56G00070 AA577G00001 AA57G00003 AA57G00025 AA57G00026 AA57G00029 AA57G00130 AA57G00131 AA57G00178 AA57G00199 AA57G00201 AA57G00213 AA57G00249 AA57G00284 AA57G00308 AA57G00351 AA57G00355 AA57G00356 AA57G00405
AA57G00432 AA57G00452 AA57G00472 AA586G00002 AA58G00019 AA5G00039 AA5G00049 AA5G00060 AA5G00078 AA5G00092 AA5G00093 AA5G00103 AA5G00108 AA5G00116 AA5G00124 AA5G00156 AA5G00168 AA5G00196 AA5G00198 AA5G00238 AA5G00239 AA5G00243 AA5G00251 AA5G00265 AA5G00280
AA5G00286 AA5G00289 AA607G00001 AA60G00013 AA60G00022 AA60G00025 AA60G00026 AA60G00029 AA60G00050 AA60G00051 AA60G00055 AA60G00064 AA60G00072 AA60G00119 AA60G00155 AA60G00156 AA60G00174 AA60G00175 AA60G00177 AA60G00196 AA60G00198 AA60G00208 AA60G00209 AA60G00230 AA60G00238
AA60G00248 AA60G00253 AA60G00254 AA60G00287 AA60G00291 AA61G00001 AA61G00045 AA61G00066 AA61G00067 AA61G00085 AA61G00086 AA61G00089 AA61G00106 AA61G00118 AA61G00135 AA61G00171 AA61G00189 AA61G00227 AA61G00229 AA61G00234 AA61G00248 AA61G00301 AA61G00352 AA61G00374 AA61G00394
AA61G00403 AA61G00429 AA61G00433 AA61G00560 AA61G00564 AA61G00582 AA61G00583 AA61G00602 AA61G00603 AA61G00615 AA61G00635 AA61G00679 AA61G00682 AA61G00683 AA61G00689 AA625G00002 AA62G00015 AA62G00018 AA62G00022 AA636G00001 AA63G00003 AA63G00029 AA63G00044 AA63G00046 AA641G00001
AA64G00019 AA64G00020 AA65G00019 AA65G00028 AA65G00051 AA65G00061 AA65G00100 AA65G00146 AA65G00152 AA65G00153 AA65G00159 AA65G00165 AA65G00183 AA65G00210 AA65G00242 AA65G00260 AA65G00277 AA65G00282 AA65G00284 AA65G00292 AA65G00296 AA65G00325 AA65G00338 AA65G00358 AA65G00371
AA679G00001 AA68G00025 AA69G00018 AA6G00004 AA6G00015 AA6G00050 AA6G00057 AA6G00059 AA6G00063 AA6G00129 AA6G00162 AA6G00172 AA6G00247 AA6G00255 AA6G00256 AA6G00308 AA6G00320 AA6G00329 AA70G00004 AA70G00027 AA70G00030 AA71G00015 AA71G00021 AA72G00014 AA734G00001
AA74G00002 AA74G00007 AA74G00027 AA75G00002 AA75G00048 AA76G00004 AA76G00005 AA77G00023 AA77G00037 AA786G00001 AA78G00007 AA78G00022 AA78G00037 AA79G00025 AA79G00043 AA79G00044 AA79G00049 AA7G00006 AA7G00014 AA7G00018 AA7G00020 AA7G00021 AA7G00028 AA7G00065 AA7G00066
AA7G00085 AA7G00089 AA7G00090 AA7G00102 AA7G00122 AA7G00138 AA7G00144 AA814G00001 AA81G00013 AA81G00031 AA81G00051 AA81G00064 AA830G00003 AA85G00018 AA87G00006 AA87G00010 AA87G00043 AA87G00051 AA87G00091 AA87G00095 AA87G00098 AA87G00099 AA87G00127 AA87G00187 AA87G00226
AA87G00258 AA87G00307 AA87G00312 AA87G00374 AA89G00007 AA89G00022 AA89G00032 AA89G00034 AA89G00056 AA89G00059 AA8G00008 AA8G00026 AA8G00028 AA8G00036 AA8G00038 AA8G00040 AA8G00067 AA8G00074 AA8G00075 AA8G00086 AA8G00088 AA8G00093 AA8G00096 AA8G00115 AA8G00135
AA8G00173 AA8G00177 AA8G00194 AA8G00207 AA8G00218 AA8G00219 AA8G00241 AA8G00280 AA8G00292 AA8G00293 AA8G00310 AA8G00313 AA8G00315 AA8G00317 AA8G00358 AA90G00033 AA91G00011 AA93G00020 AA93G00057 AA93G00061 AA93G00064 AA93G00075 AA93G00099 AA93G00107 AA93G00111
AA93G00117 AA93G00120 AA93G00133 AA93G00165 AA93G00175 AA93G00192 AA93G00216 AA93G00217 AA93G00235 AA93G00247 AA93G00252 AA93G00267 AA93G00279 AA94G00008 AA96G00022 AA96G00032 AA96G00059 AA96G00065 AA96G00068 AA96G00090 AA96G00093 AA96G00112 AA96G00130 AA97G00025 AA97G00039
AA98G00016 AA9G00063 AA9G00064 AA9G00161 AA9G00162 AA9G00166 AA9G00196 AA9G00197
